Polypeptide chain elongation in Paraeggerthella hongkongensis

Class: Protein biosynthesis. Proteins placed by automatic annotation (unreviewed entries).

Other members. Genes: efp (DMP08_00935, A0A3N0BKV4)
